# RNA polymerase - Dyella thailandensis
KEGG pathway dtd03020
Organism: Dyella thailandensis (Prokaryotes > Bacteria > other Gammaproteobacteria > Dyella)
The steps and any description are KEGG's general ones. This genome's genes are matched to them by orthology.
Only part of this genome's gene assignments is listed here.
Class: Genetic Information Processing > Transcription

## Genes
* rpoB (ACQVBX_10200): DNA-directed RNA polymerase subunit beta [K03043; EC 2.7.7.6]
* rpoC (ACQVBX_10195): DNA-directed RNA polymerase subunit beta' [K03046; EC 2.7.7.6]
